Organism: Chlamydia pneumoniae CWL029, genome GCF_000008745.1 (Chlamydiota); 2 of 3 orthologous groups of one pathway present.

- LipA, Lipoate synthase (COG0320; EC 2.8.1.8): CPN_RS04275 (WP_010883469.1, 307 aa)
- LplA, Lipoate-protein ligase A (COG0095; EC 6.3.1.20): CPN_RS02215 (WP_010883079.1, 239 aa), CPN_RS03160 (WP_010883256.1, 235 aa)
Not found in this genome: LipB (COG0321)

Pathway or system: Lipoate biosynthesis.
